2707299.3 (emmamglass/ProbioticsAndWomensHealth): Glycolysis / Gluconeogenesis
Organism: Adlercreutzia hattorii
15 reactions and 30 genes.
The model file names no subsystems; reactions are grouped by the subsystem or pathway that their identifiers have in BiGG, VMH, KEGG or MetaCyc, so a group may be only a fragment of its pathway.
Gene identifiers with a prefix, such as aeq:AEQU_1983, appear to be sequence matches in KEGG and can belong to other species.

reaction | equation | compartment | EC | gene rule | PMID
rxn38097_c: 1,6-Diphosphofructose aldolase | 1,6-di-O-phosphonato-beta-D-fructofuranose ⇌ Glycerone-phosphate + Glyceraldehyde3-phosphate | cytosol | 4.1.2.13 | aeq:AEQU_1983 | -
rxn33035_c: Triosephosphate Isomerase | Glyceraldehyde3-phosphate ⇌ Glycerone-phosphate | cytosol | 5.3.1.1 | aeq:AEQU_0977 | -
rxn38113_c: 3-phosphoglyceraldehyde dehydrogenase | NAD + Phosphate + Glyceraldehyde3-phosphate ⇌ NADH + H+ + 1,3-Bisphospho-D-glycerate | cytosol | 1.2.1.12, 1.2.1.59 | aoe:Clos_0604 or aeq:AEQU_0975 | -
rxn38257_c: 3-PGK | 3-Phosphoglycerate + ATP ⇌ 1,3-Bisphospho-D-glycerate + ADP | cytosol | 2.7.2.3 | ele:Elen_1778 or dsd:GD606_04755 | -
rxn35453_c: pyruvate synthase | CoA + Pyruvate + 2 Oxidizedferredoxin ⇌ CO2 + Acetyl-CoA + H+ + 2 Reducedferredoxin | cytosol | 1.2.7.-, 1.2.7.1 | aeq:AEQU_0769 or aeq:AEQU_1459 or aeq:AEQU_1116 or tpt:Tpet_1046 or pbf:CFX0092_A0464 or aeq:AEQU_1114 or aeq:AEQU_0767 or aeq:AEQU_0768 or sazo:D1868_06305 or aeq:AEQU_0766 | -
rxn31361_c: pyruvate dehydrogenase E1 component alpha subunit | Pyruvate + TPP + H+ → CO2 + 2-Hydroxyethyl-ThPP | cytosol | 1.2.4.1, 2.2.1.6, 4.1.1.1 | aeq:AEQU_1130 or aeq:AEQU_1129 | -
rxn33867_c: Phosphoglucomutase | Glucose-1-phosphate ⇌ D-glucose-6-phosphate | cytosol | 5.4.2.2, 5.4.2.5 | salx:SALLE_v1c03860 or glo:Glov_1605 | -
rxn34220_c: Glucose-6-Phosphate Isomerase | D-glucose-6-phosphate ⇌ beta-D-Glucose 6-phosphate | cytosol | 5.1.3.15, 5.3.1.9 | splb:SFPGR_17730 or aeq:AEQU_0115 | -
rxn33486_c: Glucose-6-Phosphate Isomerase | beta-D-Glucose 6-phosphate ⇌ D-fructose-6-phosphate | cytosol | 5.3.1.9 | aeq:AEQU_0115 | -
rxn31362_c: Aldehyde Dehydrogenase, Putative (Aldh) | H2O + NAD + Acetaldehyde ⇌ NADH + Acetate + 2 H+ | cytosol | 1.2.1.3, 1.2.1.5 | aeq:AEQU_0088 | -
rxn30338_c: Acetyl-Coa Synthetase | ATP + CoA + Acetate → PPi + AMP + Acetyl-CoA + H+ | cytosol | 6.2.1.1 | aeq:AEQU_1118 or aeq:AEQU_1111 or rch:RUM_09930 | -
rxn38399_c: RXN-6182 | 6-O-phosphonato-alpha-D-glucopyranose ⇌ 6-O-phosphonato-beta-D-fructofuranose | cytosol | 5.3.1.9 | aeq:AEQU_0115 | -
rxn30665_c: D-fructose 1,6-diphosphatase | H2O + 1,6-di-O-phosphonato-beta-D-fructofuranose ⇌ Phosphate + 6-O-phosphonato-beta-D-fructofuranose | cytosol | 3.1.3.11 | aeq:AEQU_1721 | -
rxn35234_c: 2-Phospho-D-glycerate 2,3-phosphomutase | 3-Phosphoglycerate ⇌ 2-Phospho-D-glycerate | cytosol | 5.4.2.1, 5.4.2.11, 5.4.2.12 | aeq:AEQU_0978 | -
rxn37953_c: 14-3-2-protein | 2-Phospho-D-glycerate ⇌ Phosphoenolpyruvate + H2O | cytosol | 4.2.1.11 | pfla:Pflav_081640 or aeq:AEQU_1554 | -

Genes: aeq:AEQU_1983, ele:Elen_1778, dsd:GD606_04755, aeq:AEQU_1118, aeq:AEQU_1111, rch:RUM_09930, pfla:Pflav_081640, aeq:AEQU_1554, aeq:AEQU_0769, aeq:AEQU_1459, aeq:AEQU_1116, tpt:Tpet_1046, pbf:CFX0092_A0464, aeq:AEQU_1114, aeq:AEQU_0767, aeq:AEQU_0768, sazo:D1868_06305, aeq:AEQU_0766, aeq:AEQU_0977, aeq:AEQU_1130, aeq:AEQU_1129, salx:SALLE_v1c03860, glo:Glov_1605, aoe:Clos_0604, aeq:AEQU_0975, aeq:AEQU_0088, splb:SFPGR_17730, aeq:AEQU_0115, aeq:AEQU_0978, aeq:AEQU_1721